FMN biosynthesis in Allostella humosa

Class: Cofactor biosynthesis. Proteins placed by automatic annotation (unreviewed entries).

Sub-pathway: FMN from riboflavin (ATP route)
Step 1 of 1: riboflavin kinase (EC 2.7.1.26); FAD synthase (EC 2.7.7.2). Genes: EDC65_2878 (A0A3N1LJH4)
  riboflavin + ATP = FMN + ADP + H(+) [RHEA:14357]
  FMN + ATP + H(+) = FAD + diphosphate [RHEA:17237]
